Riboflavin biosynthesis in Kalmanozyma brasiliensis GHG001

Class: Cofactor biosynthesis. Proteins placed by automatic annotation (unreviewed entries).

Sub-pathway: 2-hydroxy-3-oxobutyl phosphate from D-ribulose 5-phosphate
Step 1 of 1: 3,4-dihydroxy-2-butanone-4-phosphate synthase (EC 4.1.99.12). Genes: PSEUBRA_SCAF25g01071 (V5E909)
  D-ribulose 5-phosphate = (2S)-2-hydroxy-3-oxobutyl phosphate + formate + H(+) [RHEA:18457]

Sub-pathway: riboflavin from 2-hydroxy-3-oxobutyl phosphate and 5-amino-6-(D-ribitylamino)uracil
Step 1 of 2: 6,7-dimethyl-8-ribityllumazine synthase (EC 2.5.1.78). Genes: PSEUBRA_SCAF6g00943 (V5ETJ8)
  (2S)-2-hydroxy-3-oxobutyl phosphate + 5-amino-6-(D-ribitylamino)uracil = 6,7-dimethyl-8-(1-D-ribityl)lumazine + phosphate + 2 H2O + H(+) [RHEA:26152]
